Cell Envelope Biosynthesis in Cucumibacter marinus DSM 18995
Subsystem of EMBL GEMs Cucumibacter marinus DSM 18995, a genome-scale metabolic model of Cucumibacter marinus DSM 18995. It holds 104 reactions and 41 genes.
The model file names no subsystems; reactions are grouped by the subsystem or pathway that their identifiers have in BiGG, VMH, KEGG or MetaCyc, so a group may be only a fragment of its pathway.

- Acetoacetyl-ACP + H+ + NADPH <=> (3R)-3-Hydroxyacyl-[acyl-carrier protein] + NADP+ in the cytosol. 3-oxoacyl-[acyl-carrier-protein] reductase (n-C4:0) (EC 1.1.1.100), encoded by WP_029041351.1 or WP_029041370.1 or WP_029041925.1 or WP_029042741.1.
- (3R)-3-Hydroxyacyl-[acyl-carrier protein] => But-2-enoyl-[acyl-carrier protein] + H2O in the cytosol. 3-hydroxyacyl-[acyl-carrier-protein] dehydratase (n-C4:0) (EC 4.2.1.58), encoded by WP_029039991.1 or WP_035871975.1.
- But-2-enoyl-[acyl-carrier protein] + H+ + NADH => Butyryl-ACP (n-C4:0ACP) + NAD+ in the cytosol. Enoyl-[acyl-carrier-protein] reductase (NADH) (n-C4:0) (EC 2.3.1.-), encoded by WP_029041976.1.
- Butyryl-ACP (n-C4:0ACP) + H+ + Malonyl-[acyl-carrier protein] => 3-Oxohexanoyl-[acyl-carrier protein] + Acyl carrier protein + CO2 in the cytosol. 3-oxoacyl-[acyl-carrier-protein] synthase (n-C6:0) (EC 2.3.1.86), encoded by WP_029040220.1 or WP_029040861.1 or WP_029041058.1 or WP_029042743.1 or WP_051332151.1.
- 3-Oxohexanoyl-[acyl-carrier protein] + H+ + NADPH <=> (R)-3-Hydroxyhexanoyl-[acyl-carrier protein] + NADP+ in the cytosol. 3-oxoacyl-[acyl-carrier-protein] reductase (n-C6:0) (EC 2.3.1.86), encoded by WP_029041351.1 or WP_029041370.1 or WP_029041925.1 or WP_029042741.1.
- (R)-3-Hydroxyhexanoyl-[acyl-carrier protein] => H2O + Trans-Hex-2-enoyl-[acyl-carrier protein] in the cytosol. 3-hydroxyacyl-[acyl-carrier-protein] dehydratase (n-C6:0) (EC 4.2.1.59), encoded by WP_029039991.1 or WP_035871975.1.
- H+ + NADH + Trans-Hex-2-enoyl-[acyl-carrier protein] => Hexanoyl-ACP (n-C6:0ACP) + NAD+ in the cytosol. Enoyl-[acyl-carrier-protein] reductase (NADH) (n-C6:0) (EC 2.3.1.-), encoded by WP_029041976.1.
- H+ + Hexanoyl-ACP (n-C6:0ACP) + Malonyl-[acyl-carrier protein] => 3-Oxooctanoyl-[acyl-carrier protein] + Acyl carrier protein + CO2 in the cytosol. 3-oxoacyl-[acyl-carrier-protein] synthase (n-C8:0) (EC 2.3.1.86), encoded by WP_029040220.1 or WP_029040861.1 or WP_029041058.1 or WP_029042743.1 or WP_051332151.1.
- 3-Oxooctanoyl-[acyl-carrier protein] + H+ + NADPH <=> (R)-3-Hydroxyoctanoyl-[acyl-carrier protein] + NADP+ in the cytosol. 3-oxoacyl-[acyl-carrier-protein] reductase (n-C8:0) (EC 2.3.1.86), encoded by WP_029041351.1 or WP_029041370.1 or WP_029041925.1 or WP_029042741.1.
- (R)-3-Hydroxyoctanoyl-[acyl-carrier protein] => H2O + Trans-Oct-2-enoyl-[acyl-carrier protein] in the cytosol. 3-hydroxyacyl-[acyl-carrier-protein] dehydratase (n-C8:0) (EC 4.2.1.59), encoded by WP_029039991.1 or WP_035871975.1.
- H+ + NADH + Trans-Oct-2-enoyl-[acyl-carrier protein] => NAD+ + Octanoyl-ACP (n-C8:0ACP) in the cytosol. Enoyl-[acyl-carrier-protein] reductase (NADH) (n-C8:0) (EC 2.3.1.-), encoded by WP_029041976.1.
- H+ + Malonyl-[acyl-carrier protein] + Octanoyl-ACP (n-C8:0ACP) => 3-Oxodecanoyl-[acyl-carrier protein] + Acyl carrier protein + CO2 in the cytosol. 3-oxoacyl-[acyl-carrier-protein] synthase (n-C10:0) (EC 2.3.1.86), encoded by WP_029040220.1 or WP_029040861.1 or WP_029041058.1 or WP_029042743.1 or WP_051332151.1.
- 3-Oxodecanoyl-[acyl-carrier protein] + H+ + NADPH <=> (R)-3-Hydroxydecanoyl-[acyl-carrier protein] + NADP+ in the cytosol. 3-oxoacyl-[acyl-carrier-protein] reductase (n-C10:0) (EC 2.3.1.86), encoded by WP_029041351.1 or WP_029041370.1 or WP_029041925.1 or WP_029042741.1.
- (R)-3-Hydroxydecanoyl-[acyl-carrier protein] => H2O + Trans-Dec-2-enoyl-[acyl-carrier protein] in the cytosol. 3-hydroxyacyl-[acyl-carrier-protein] dehydratase (n-C10:0) (EC 4.2.1.59), encoded by WP_029039991.1 or WP_035871975.1.
- H+ + NADH + Trans-Dec-2-enoyl-[acyl-carrier protein] => Decanoyl-ACP (n-C10:0ACP) + NAD+ in the cytosol. Enoyl-[acyl-carrier-protein] reductase (NADH) (n-C10:0) (EC 2.3.1.-), encoded by WP_029041976.1.
- Decanoyl-ACP (n-C10:0ACP) + H+ + Malonyl-[acyl-carrier protein] => 3-Oxododecanoyl-[acyl-carrier protein] + Acyl carrier protein + CO2 in the cytosol. 3-oxoacyl-[acyl-carrier-protein] synthase (n-C12:0) (EC 2.3.1.86), encoded by WP_029040220.1 or WP_029040861.1 or WP_029041058.1 or WP_029042743.1 or WP_051332151.1.
- 3-Oxododecanoyl-[acyl-carrier protein] + H+ + NADPH <=> (R)-3-Hydroxydodecanoyl-[acyl-carrier protein] + NADP+ in the cytosol. 3-oxoacyl-[acyl-carrier-protein] reductase (n-C12:0) (EC 2.3.1.86), encoded by WP_029041351.1 or WP_029041370.1 or WP_029041925.1 or WP_029042741.1.
- (R)-3-Hydroxydodecanoyl-[acyl-carrier protein] => H2O + Trans-Dodec-2-enoyl-[acyl-carrier protein] in the cytosol. 3-hydroxyacyl-[acyl-carrier-protein] dehydratase (n-C12:0) (EC 4.2.1.59), encoded by WP_029039991.1 or WP_035871975.1.
- H+ + NADH + Trans-Dodec-2-enoyl-[acyl-carrier protein] => Dodecanoyl-ACP (n-C12:0ACP) + NAD+ in the cytosol. Enoyl-[acyl-carrier-protein] reductase (NADH) (n-C12:0) (EC 2.3.1.-), encoded by WP_029041976.1.
- Dodecanoyl-ACP (n-C12:0ACP) + H+ + Malonyl-[acyl-carrier protein] => 3-Oxotetradecanoyl-[acyl-carrier protein] + Acyl carrier protein + CO2 in the cytosol. 3-oxoacyl-[acyl-carrier-protein] synthase (n-C14:0) (EC 2.3.1.86), encoded by WP_029040220.1 or WP_029040861.1 or WP_029041058.1 or WP_029042743.1 or WP_051332151.1.
- 3-Oxotetradecanoyl-[acyl-carrier protein] + H+ + NADPH <=> (R)-3-Hydroxytetradecanoyl-[acyl-carrier protein] + NADP+ in the cytosol. 3-oxoacyl-[acyl-carrier-protein] reductase (n-C14:0) (EC 2.3.1.86), encoded by WP_029041351.1 or WP_029041370.1 or WP_029041925.1 or WP_029042741.1.
- (R)-3-Hydroxytetradecanoyl-[acyl-carrier protein] => H2O + Trans-Tetradec-2-enoyl-[acyl-carrier protein] in the cytosol. 3-hydroxyacyl-[acyl-carrier-protein] dehydratase (n-C14:0) (EC 4.2.1.59), encoded by WP_029039991.1 or WP_035871975.1.
- H+ + NADH + Trans-Tetradec-2-enoyl-[acyl-carrier protein] => Myristoyl-ACP (n-C14:0ACP) + NAD+ in the cytosol. Enoyl-[acyl-carrier-protein] reductase (NADH) (n-C14:0) (EC 2.3.1.-), encoded by WP_029041976.1.
- H+ + Malonyl-[acyl-carrier protein] + Myristoyl-ACP (n-C14:0ACP) => 3-Oxohexadecanoyl-[acyl-carrier protein] + Acyl carrier protein + CO2 in the cytosol. 3-oxoacyl-[acyl-carrier-protein] synthase (n-C16:0) (EC 2.3.1.86), encoded by WP_029040220.1 or WP_029040861.1 or WP_029041058.1 or WP_029042743.1 or WP_051332151.1.
- 3-Oxohexadecanoyl-[acyl-carrier protein] + H+ + NADPH <=> R-3-hydroxypalmitoyl-[acyl-carrier protein] + NADP+ in the cytosol. 3-oxoacyl-[acyl-carrier-protein] reductase (n-C16:0) (EC 2.3.1.86), encoded by WP_029041351.1 or WP_029041370.1 or WP_029041925.1 or WP_029042741.1.
- R-3-hydroxypalmitoyl-[acyl-carrier protein] => H2O + Trans-Hexadec-2-enoyl-[acyl-carrier protein] in the cytosol. 3-hydroxyacyl-[acyl-carrier-protein] dehydratase (n-C16:0) (EC 4.2.1.59), encoded by WP_029039991.1 or WP_035871975.1.
- H+ + NADH + Trans-Hexadec-2-enoyl-[acyl-carrier protein] => NAD+ + Palmitoyl-ACP (n-C16:0ACP) in the cytosol. Enoyl-[acyl-carrier-protein] reductase (NADH) (n-C16:0) (EC 1.3.1.9), encoded by WP_029041976.1.
- H+ + Malonyl-[acyl-carrier protein] + Palmitoyl-ACP (n-C16:0ACP) => 3-Oxooctadecanoyl-[acyl-carrier protein] + Acyl carrier protein + CO2 in the cytosol. 3-oxoacyl-[acyl-carrier-protein] synthase (n-C18:0) (EC 2.3.1.41), encoded by WP_029040220.1 or WP_029040861.1 or WP_029041058.1 or WP_029042743.1 or WP_051332151.1.
- 3-Oxooctadecanoyl-[acyl-carrier protein] + H+ + NADPH <=> (R)-3-Hydroxyoctadecanoyl-[acyl-carrier protein] + NADP+ in the cytosol. 3-oxoacyl-[acyl-carrier-protein] reductase (n-C18:0) (EC 1.1.1.100), encoded by WP_029041351.1 or WP_029041370.1 or WP_029041925.1 or WP_029042741.1.
- (R)-3-Hydroxyoctadecanoyl-[acyl-carrier protein] => H2O + Trans-octadec-2-enoyl-[acyl-carrier protein] in the cytosol. 3-hydroxyacyl-[acyl-carrier-protein] dehydratase (n-C18:0) (EC 4.2.1.61), encoded by WP_029039991.1 or WP_035871975.1.
- H+ + NADH + Trans-octadec-2-enoyl-[acyl-carrier protein] => NAD+ + Octadecanoyl-ACP (n-C18:0ACP) in the cytosol. Enoyl-[acyl-carrier-protein] reductase (NADH) (n-C18:0) (EC 1.3.1.9), encoded by WP_029041976.1.
- H+ + NADPH + Trans-octadec-2-enoyl-[acyl-carrier protein] => NADP+ + Octadecanoyl-ACP (n-C18:0ACP) in the cytosol. Enoyl-[acyl-carrier-protein] reductase (NADPH) (n-C18:0) (EC 1.3.1.10), encoded by WP_029041976.1.
- Acyl carrier protein + ATP + Octadecanoate (n-C18:0) => AMP + Octadecanoyl-ACP (n-C18:0ACP) + Diphosphate in the cytosol. Acyl-[acyl-carrier-protein] synthetase  (n-C18:0) (EC 6.2.1.20), no gene assigned.
- H+ + NADPH + Trans-Hexadec-2-enoyl-[acyl-carrier protein] => NADP+ + Palmitoyl-ACP (n-C16:0ACP) in the cytosol. Enoyl-[acyl-carrier-protein] reductase (NADPH) (n-C16:0) (EC 1.3.1.10), encoded by WP_029041976.1.
- H+ + NADPH + Trans-Tetradec-2-enoyl-[acyl-carrier protein] => Myristoyl-ACP (n-C14:0ACP) + NADP+ in the cytosol. Enoyl-[acyl-carrier-protein] reductase (NADPH) (n-C14:0) (EC 2.3.1.86), encoded by WP_029041976.1.
- H+ + NADPH + Trans-Dodec-2-enoyl-[acyl-carrier protein] => Dodecanoyl-ACP (n-C12:0ACP) + NADP+ in the cytosol. Enoyl-[acyl-carrier-protein] reductase (NADPH) (n-C12:0) (EC 2.3.1.86), encoded by WP_029041976.1.
- H+ + NADPH + Trans-Dec-2-enoyl-[acyl-carrier protein] => Decanoyl-ACP (n-C10:0ACP) + NADP+ in the cytosol. Enoyl-[acyl-carrier-protein] reductase (NADPH) (n-C10:0) (EC 2.3.1.86), encoded by WP_029041976.1.
- Trans-Dec-2-enoyl-[acyl-carrier protein] <=> Cis-dec-3-enoyl-[acyl-carrier protein] (n-C10:1) in the cytosol. Trans-2-decenoyl-ACP isomerase, encoded by WP_029039991.1 or WP_035871975.1.
- Cis-dec-3-enoyl-[acyl-carrier protein] (n-C10:1) + H+ + Malonyl-[acyl-carrier protein] => 3-oxo-cis-dodec-5-enoyl-[acyl-carrier protein] + Acyl carrier protein + CO2 in the cytosol. 3-oxoacyl-[acyl-carrier-protein] synthase (n-C12:1) (EC 2.3.1.41), encoded by WP_029040220.1 or WP_029040861.1 or WP_029041058.1 or WP_029042743.1 or WP_051332151.1.
- 3-oxo-cis-dodec-5-enoyl-[acyl-carrier protein] + H+ + NADPH => (R)-3-hydroxy-cis-dodec-5-enoyl-[acyl-carrier protein] + NADP+ in the cytosol. 3-oxoacyl-[acyl-carrier-protein] reductase (n-C12:1) (EC 1.1.1.100), encoded by WP_029041351.1 or WP_029041370.1 or WP_029041925.1 or WP_029042741.1.
- (R)-3-hydroxy-cis-dodec-5-enoyl-[acyl-carrier protein] => H2O + Trans-3-cis-5-dodecenoyl-[acyl-carrier protein] in the cytosol. 3-hydroxyacyl-[acyl-carrier-protein] dehydratase (n-C12:1) (EC 4.2.1.61), encoded by WP_029039991.1 or WP_035871975.1.
- H+ + NADH + Trans-3-cis-5-dodecenoyl-[acyl-carrier protein] => Cis-dodec-5-enoyl-[acyl-carrier protein] (n-C12:1) + NAD+ in the cytosol. Enoyl-[acyl-carrier-protein] reductase (NADH) (n-C12:1) (EC 1.3.1.9), encoded by WP_029041976.1.
- Cis-dodec-5-enoyl-[acyl-carrier protein] (n-C12:1) + H+ + Malonyl-[acyl-carrier protein] => 3-oxo-cis-myristol-7-eoyl-[acyl-carrier protein] + Acyl carrier protein + CO2 in the cytosol. 3-oxoacyl-[acyl-carrier-protein] synthase (n-C14:1) (EC 2.3.1.41), encoded by WP_029040220.1 or WP_029040861.1 or WP_029041058.1 or WP_029042743.1 or WP_051332151.1.
- 3-oxo-cis-myristol-7-eoyl-[acyl-carrier protein] + H+ + NADPH => (R)-3-hydroxy-cis-myristol-7-eoyl-[acyl-carrier protein] + NADP+ in the cytosol. 3-oxoacyl-[acyl-carrier-protein] reductase (n-C14:1) (EC 1.1.1.100), encoded by WP_029041351.1 or WP_029041370.1 or WP_029041925.1 or WP_029042741.1.
- (R)-3-hydroxy-cis-myristol-7-eoyl-[acyl-carrier protein] => H2O + Trans-3-cis-7-myristoleoyl-[acyl-carrier protein] in the cytosol. 3-hydroxyacyl-[acyl-carrier-protein] dehydratase (n-C14:1) (EC 4.2.1.61), encoded by WP_029039991.1 or WP_035871975.1.
- H+ + NADH + Trans-3-cis-7-myristoleoyl-[acyl-carrier protein] => NAD+ + Cis-tetradec-7-enoyl-[acyl-carrier protein] (n-C14:1) in the cytosol. Enoyl-[acyl-carrier-protein] reductase (NADH) (n-C14:1) (EC 1.3.1.9), encoded by WP_029041976.1.
- H+ + Malonyl-[acyl-carrier protein] + Cis-tetradec-7-enoyl-[acyl-carrier protein] (n-C14:1) => 3-oxo-cis-palm-9-eoyl-[acyl-carrier protein] + Acyl carrier protein + CO2 in the cytosol. 3-oxoacyl-[acyl-carrier-protein] synthase (n-C16:1) (EC 2.3.1.41), encoded by WP_029040220.1 or WP_029040861.1 or WP_029041058.1 or WP_029042743.1 or WP_051332151.1.
- 3-oxo-cis-palm-9-eoyl-[acyl-carrier protein] + H+ + NADPH => (R)-3-hydroxy-cis-palm-9-eoyl-[acyl-carrier protein] + NADP+ in the cytosol. 3-oxoacyl-[acyl-carrier-protein] reductase (n-C16:1) (EC 1.1.1.100), encoded by WP_029041351.1 or WP_029041370.1 or WP_029041925.1 or WP_029042741.1.
- (R)-3-hydroxy-cis-palm-9-eoyl-[acyl-carrier protein] => H2O + Trans-3-cis-9-palmitoleoyl-[acyl-carrier protein] in the cytosol. 3-hydroxyacyl-[acyl-carrier-protein] dehydratase (n-C16:1) (EC 4.2.1.61), encoded by WP_029039991.1 or WP_035871975.1.
- H+ + NADH + Trans-3-cis-9-palmitoleoyl-[acyl-carrier protein] => Cis-hexadec-9-enoyl-[acyl-carrier protein] (n-C16:1) + NAD+ in the cytosol. Enoyl-[acyl-carrier-protein] reductase (NADH) (n-C16:1) (EC 1.3.1.9), encoded by WP_029041976.1.
- H+ + Cis-hexadec-9-enoyl-[acyl-carrier protein] (n-C16:1) + Malonyl-[acyl-carrier protein] => 3-oxo-cis-vacc-11-enoyl-[acyl-carrier protein] + Acyl carrier protein + CO2 in the cytosol. 3-oxoacyl-[acyl-carrier-protein] synthase (n-C18:1) (EC 2.3.1.179), encoded by WP_029040220.1 or WP_029040861.1 or WP_029041058.1 or WP_029042743.1 or WP_051332151.1.
- 3-oxo-cis-vacc-11-enoyl-[acyl-carrier protein] + H+ + NADPH => (R)-3-hydroxy-cis-vacc-11-enoyl-[acyl-carrier protein] + NADP+ in the cytosol. 3-oxoacyl-[acyl-carrier-protein] reductase (n-C18:1) (EC 1.1.1.100), encoded by WP_029041351.1 or WP_029041370.1 or WP_029041925.1 or WP_029042741.1.
- (R)-3-hydroxy-cis-vacc-11-enoyl-[acyl-carrier protein] => H2O + Trans-3-cis-11-vacceoyl-[acyl-carrier protein] in the cytosol. 3-hydroxyacyl-[acyl-carrier-protein] dehydratase (n-C18:1) (EC 4.2.1.61), encoded by WP_029039991.1 or WP_035871975.1.
- H+ + NADH + Trans-3-cis-11-vacceoyl-[acyl-carrier protein] => NAD+ + Cis-octadec-11-enoyl-[acyl-carrier protein] (n-C18:1) in the cytosol. Enoyl-[acyl-carrier-protein] reductase (NADH) (n-C18:1) (EC 1.3.1.9), encoded by WP_029041976.1.
- H+ + NADPH + Trans-3-cis-11-vacceoyl-[acyl-carrier protein] => NADP+ + Cis-octadec-11-enoyl-[acyl-carrier protein] (n-C18:1) in the cytosol. Enoyl-[acyl-carrier-protein] reductase (NADPH) (n-C18:1) (EC 1.3.1.10), encoded by WP_029041976.1.
- H+ + NADPH + Trans-3-cis-9-palmitoleoyl-[acyl-carrier protein] => Cis-hexadec-9-enoyl-[acyl-carrier protein] (n-C16:1) + NADP+ in the cytosol. Enoyl-[acyl-carrier-protein] reductase (NADPH) (n-C16:1) (EC 1.3.1.10), encoded by WP_029041976.1.
- H+ + NADPH + Trans-3-cis-7-myristoleoyl-[acyl-carrier protein] => NADP+ + Cis-tetradec-7-enoyl-[acyl-carrier protein] (n-C14:1) in the cytosol. Enoyl-[acyl-carrier-protein] reductase (NADPH) (n-C14:1) (EC 1.3.1.10), encoded by WP_029041976.1.
- H+ + NADPH + Trans-3-cis-5-dodecenoyl-[acyl-carrier protein] => Cis-dodec-5-enoyl-[acyl-carrier protein] (n-C12:1) + NADP+ in the cytosol. Enoyl-[acyl-carrier-protein] reductase (NADPH) (n-C12:1) (EC 1.3.1.10), encoded by WP_029041976.1.
- H+ + NADPH + Trans-Oct-2-enoyl-[acyl-carrier protein] => NADP+ + Octanoyl-ACP (n-C8:0ACP) in the cytosol. Enoyl-[acyl-carrier-protein] reductase (NADPH) (n-C8:0) (EC 2.3.1.86), encoded by WP_029041976.1.
- H+ + NADPH + Trans-Hex-2-enoyl-[acyl-carrier protein] => Hexanoyl-ACP (n-C6:0ACP) + NADP+ in the cytosol. Enoyl-[acyl-carrier-protein] reductase (NADPH) (n-C6:0) (EC 2.3.1.86), encoded by WP_029041976.1.
- But-2-enoyl-[acyl-carrier protein] + H+ + NADPH => Butyryl-ACP (n-C4:0ACP) + NADP+ in the cytosol. Enoyl-[acyl-carrier-protein] reductase (NADPH) (n-C4:0) (EC 2.3.1.86), encoded by WP_029041976.1.
- 2 D-Alanine + ATP <=> ADP + D-Alanyl-D-alanine + H+ + Phosphate in the cytosol. D-alanine-D-alanine ligase (reversible) (EC 6.3.2.4), encoded by WP_029041385.1.
- D-Alanyl-D-alanine + ATP + UDP-N-acetylmuramoyl-L-alanyl-D-gamma-glutamyl-meso-2,6-diaminopimelate => ADP + H+ + Phosphate + UDP-N-acetylmuramoyl-L-alanyl-D-glutamyl-meso-2,6-diaminopimeloyl-D-alanyl-D-alanine in the cytosol. UDP-N-acetylmuramoyl-L-alanyl-D-glutamyl-meso-2,6-diaminopimeloyl-D-alanyl-D-alanine synthetase (EC 6.3.2.10), encoded by WP_029040767.1.
- Undecaprenyl phosphate + UDP-N-acetylmuramoyl-L-alanyl-D-glutamyl-meso-2,6-diaminopimeloyl-D-alanyl-D-alanine => Undecaprenyl-diphospho-N-acetylmuramoyl-L-alanyl-D-glutamyl-meso-2,6-diaminopimeloyl-D-alanyl-D-alanine + UMP in the cytosol. Phospho-N-acetylmuramoyl-pentapeptide-transferase (meso-2,6-diaminopimelate) (EC 2.7.8.13), encoded by WP_029040768.1.
- UDP-N-acetyl-D-glucosamine + Undecaprenyl-diphospho-N-acetylmuramoyl-L-alanyl-D-glutamyl-meso-2,6-diaminopimeloyl-D-alanyl-D-alanine => H+ + Undecaprenyl-diphospho-N-acetylmuramoyl-(N-acetylglucosamine)-L-ala-D-glu-meso-2,6-diaminopimeloyl-D-ala-D-ala + UDP in the cytosol. UDP-N-acetylglucosamine-N-acetylmuramyl-(pentapeptide)pyrophosphoryl-undecaprenol N-acetylglucosamine transferase (EC 2.4.1.227), encoded by WP_029040770.1.
- H2O + Tetradecanoyl-CoA (n-C14:0CoA) => CoA + H+ + Tetradecanoate (n-C14:0) in the cytosol. Fatty-acid-CoA thioesterase (tetradecanoate) (EC 3.1.2.2), encoded by WP_051332366.1.
- H2O + Palmitoyl-CoA (n-C16:0CoA) => CoA + H+ + Hexadecanoate (n-C16:0) in the cytosol. Fatty-acid-CoA thioesterase (hexadecanoate) (EC 3.1.2.22), encoded by WP_051332366.1.
- ATP [cytosol] + CoA [cytosol] + Dodecanoate (n-C12:0) [periplasm] + H+ [periplasm] => AMP [cytosol] + Dodecanoyl-CoA (n-C12:0CoA) [cytosol] + H+ [cytosol] + Diphosphate [cytosol]. Fatty-acid-CoA ligase (dodecanoate transport via vectoral Co-A coupling), no gene assigned.
- ATP [cytosol] + CoA [cytosol] + H+ [periplasm] + Tetradecenoate (n-C14:1) [periplasm] => AMP [cytosol] + H+ [cytosol] + Diphosphate [cytosol] + Tetradecenoyl-CoA (n-C14:1CoA) [cytosol]. Fatty-acid-CoA ligase (tetradecenoate transport via vectoral Co-A coupling), no gene assigned.
- ATP [cytosol] + CoA [cytosol] + H+ [periplasm] + Hexadecenoate (n-C16:1) [periplasm] => AMP [cytosol] + H+ [cytosol] + Hexadecenoyl-CoA (n-C16:1CoA) [cytosol] + Diphosphate [cytosol]. Fatty-acid-CoA ligase (hexadecenoate transport via vectoral Co-A coupling), no gene assigned.
- H2O + Hexadecenoyl-CoA (n-C16:1CoA) => CoA + H+ + Hexadecenoate (n-C16:1) in the cytosol. Fatty-acid-CoA thioesterase (hexadecenoate), encoded by WP_051332366.1.
- Acetyl-CoA + D-Glucosamine 1-phosphate => N-Acetyl-D-glucosamine 1-phosphate + CoA + H+ in the cytosol. Glucosamine-1-phosphate N-acetyltransferase (EC 2.3.1.157), encoded by WP_029039869.1.
- N-Acetyl-D-glucosamine 1-phosphate + H+ + UTP => Diphosphate + UDP-N-acetyl-D-glucosamine in the cytosol. UDP-N-acetylglucosamine diphosphorylase (EC 2.7.7.23), encoded by WP_029039869.1.
- Phosphoenolpyruvate + UDP-N-acetyl-D-glucosamine => Phosphate + UDP-N-acetyl-3-O-(1-carboxyvinyl)-D-glucosamine in the cytosol. UDP-N-acetylglucosamine 1-carboxyvinyltransferase (EC 2.5.1.7), encoded by WP_029041658.1.
- H+ + NADPH + UDP-N-acetyl-3-O-(1-carboxyvinyl)-D-glucosamine => NADP+ + UDP-N-acetylmuramate in the cytosol. UDP-N-acetylenolpyruvoylglucosamine reductase (EC 1.3.1.98), encoded by WP_029040771.1.
- L-Alanine + ATP + UDP-N-acetylmuramate => ADP + H+ + Phosphate + UDP-N-acetylmuramoyl-L-alanine in the cytosol. UDP-N-acetylmuramoyl-L-alanine synthetase (EC 6.3.2.8), encoded by WP_051332355.1.
- ATP + D-Glutamate + UDP-N-acetylmuramoyl-L-alanine => ADP + H+ + Phosphate + UDP-N-acetylmuramoyl-L-alanyl-D-glutamate in the cytosol. UDP-N-acetylmuramoyl-L-alanyl-D-glutamate synthetase (EC 6.3.2.9), encoded by WP_029040604.1.
- Meso-2,6-Diaminoheptanedioate + ATP + UDP-N-acetylmuramoyl-L-alanyl-D-glutamate => ADP + H+ + Phosphate + UDP-N-acetylmuramoyl-L-alanyl-D-gamma-glutamyl-meso-2,6-diaminopimelate in the cytosol. UDP-N-acetylmuramoyl-L-alanyl-D-glutamyl-meso-2,6-diaminopimelate synthetase (EC 6.3.2.13), encoded by WP_081691427.1.
- CTP + D-Glucose 1-phosphate + H+ <=> Diphosphate + CDP-glucose in the cytosol. Alpha-D-glucose cytidylyltransferase (EC 2.7.7.33), no gene assigned.
- CDP-glucose => H2O + CDP-4-dehydro-6-deoxy-D-glucose in the cytosol. CDP glucose 4 6 dehydratase (EC 4.2.1.45), no gene assigned.
- H+ + NADH + CDP-4-dehydro-6-deoxy-D-glucose => H2O + NAD+ + CDP-4-dehydro-3-6-dideoxy-D-glucose in the cytosol. CDP 4 dehydro 6 deoxyglucose reductase, no gene assigned.
- H+ + NADH + CDP-4-dehydro-3-6-dideoxy-D-glucose => NAD+ + CDP-abequose in the cytosol. CDP abequose synthase, no gene assigned.
- CDP-abequose + Undecaprenyl diphosphate galactose-rhamnose-mannose => CDP + H+ + Undecaprenyl diphosphate galactose-rhamnose-mannose-abequose in the cytosol. Abequosyl transferase, no gene assigned.
- Acetyl-CoA + Undecaprenyl diphosphate galactose-rhamnose-mannose-abequose => CoA + Undecaprenyl diphosphate galactose-rhamnose-mannose-abequose-acetyl in the cytosol. O-antigen Acetyl-Transferase, no gene assigned.
- DTTP + D-Glucose 1-phosphate + H+ => DTDPglucose + Diphosphate in the cytosol. Glucose-1-phosphate thymidylyltransferase (EC 2.7.7.24), encoded by WP_029041479.1.
- DTDPglucose => DTDP-4-dehydro-6-deoxy-D-glucose + H2O in the cytosol. DTDPglucose 4,6-dehydratase (EC 4.2.1.46), encoded by WP_029041481.1 or WP_029041482.1.
- DTDP-4-dehydro-6-deoxy-D-glucose => DTDP-4-dehydro-6-deoxy-L-mannose in the cytosol. DTDP-4-dehydrorhamnose 3,5-epimerase (EC 5.1.3.13), encoded by WP_029041480.1.
- DTDP-4-dehydro-6-deoxy-L-mannose + H+ + NADPH => DTDP-L-rhamnose + NADP+ in the cytosol. DTDP-4-dehydrorhamnose reductase (EC 1.1.1.133), encoded by WP_081691510.1.
- DTDP-L-rhamnose + Undecaprenyl diphosphate galactose => DTDP + H+ + Undecaprenyl diphosphate galactose-rhamnose in the cytosol. Rhamnosyl transferase, no gene assigned.
- GDP-D-mannose + Undecaprenyl diphosphate galactose-rhamnose => GDP + H+ + Undecaprenyl diphosphate galactose-rhamnose-mannose in the cytosol. Mannosyl transferase, no gene assigned.
- D-Glucose 1-phosphate + H+ + UTP => Diphosphate + UDPglucose in the cytosol. UTP-glucose-1-phosphate uridylyltransferase (irreversible) (EC 2.7.7.9), encoded by WP_029042551.1.
- H2O + 2 NAD+ + UDPglucose => 3 H+ + 2 NADH + UDP-D-glucuronate in the cytosol. UDPglucose 6-dehydrogenase (EC 1.1.1.22), encoded by WP_029040789.1.
- D-Fructose 6-phosphate + L-Glutamine => D-Glucosamine 6-phosphate + L-Glutamate in the cytosol. Glutamine-fructose-6-phosphate transaminase (EC 2.6.1.16), encoded by WP_029039870.1 or WP_029041862.1.
- D-Glucosamine 1-phosphate <=> D-Glucosamine 6-phosphate in the cytosol. Phosphoglucosamine mutase (EC 5.4.2.10), encoded by WP_029040347.1.
- GDP + H+ + D-Mannose 1-phosphate => GDP-D-mannose + Phosphate in the cytosol. Mannose-1-phosphate guanylyltransferase (GDP) (EC 2.7.7.22), encoded by WP_029039982.1 or WP_029041580.1 or WP_051332679.1.
- GDP-D-mannose + H2O => GDP + H+ + D-Mannose in the cytosol. GDP-mannose mannosyl hydrolase, no gene assigned.
- H2O + Two disacharide linked murein units, pentapeptide crosslinked tetrapeptide (A2pm->D-ala) (middle of chain) => D-Alanine + Two disacharide linked murein units, tetrapeptide corsslinked tetrapeptide (A2pm->D-ala) (middle of chain) in the extracellular space. Murein D,D-carboxypeptidase (murein5px4p) (periplasm) (EC 3.4.16.4), encoded by WP_051332730.1.
- H2O + Three disacharide linked murein units (pentapeptide crosslinked tetrapeptide (A2pm->D-ala) tetrapeptide corsslinked tetrapeptide (A2pm->D-ala)) (middle of chain) => D-Alanine + Three disacharide linked murein units (tetrapeptide crosslinked tetrapeptide (A2pm->D-ala) & tetrapeptide corsslinked tetrapeptide (A2pm->D-ala)) (middle of chain) in the extracellular space. Murein D,D-carboxypeptidase (murein5px4px4p) (periplasm) (EC 3.4.16.4), encoded by WP_051332730.1.
- H2O + Two linked disacharide pentapeptide murein units (uncrosslinked, middle of chain) => D-Alanine + Two linked disacharide pentapeptide and tetrapeptide murein units (uncrosslinked, middle of chain) in the extracellular space. Murein D,D-carboxypeptidase (murein5p5p) (periplasm) (EC 3.4.16.4), encoded by WP_051332730.1.
- H2O + Two linked disacharide pentapeptide and tetrapeptide murein units (uncrosslinked, middle of chain) => D-Alanine + Two linked disacharide tetrapeptide murein units (uncrosslinked, middle of chain) in the extracellular space. Murein D,D-carboxypeptidase (murein5p4p) (periplasm) (EC 3.4.16.4), encoded by WP_051332730.1.
- H2O + Two linked disacharide pentapeptide and tripeptide murein units (uncrosslinked, middle of chain) => D-Alanine + Two linked disacharide tetrapeptide and tripeptide murein units (uncrosslinked, middle of chain) in the extracellular space. Murein D,D-carboxypeptidase (murein5p3p) (periplasm) (EC 3.4.16.4), encoded by WP_051332730.1.
- H2O + 1D-myo-Inositol 1-phosphate => Myo-Inositol + Phosphate in the cytosol. Myo-inositol 1-phosphatase (EC 3.1.3.25), encoded by WP_029040308.1 or WP_035872351.1 or WP_051332582.1.
- H2O + Undecaprenyl diphosphate => H+ + Phosphate + Undecaprenyl phosphate in the cytosol. Undecaprenyl-diphosphatase, encoded by WP_029042235.1.
- 2 H+ + Undecaprenyl phosphate + UDPgalactose => UMP + Undecaprenyl diphosphate galactose in the cytosol. Undecaprenol-phosphate galactosephosphotransferase, no gene assigned.

Genes: WP_029039991.1, WP_035871975.1, WP_029041351.1, WP_029041370.1, WP_029041925.1, WP_029042741.1, WP_029040220.1, WP_029040861.1, WP_029041058.1, WP_029042743.1, WP_051332151.1, WP_029041385.1, WP_029041976.1, WP_051332366.1, WP_029039869.1, WP_029041479.1, WP_029042551.1, WP_029039870.1, WP_029041862.1, WP_029039982.1, WP_029041580.1, WP_051332679.1, WP_051332730.1, WP_029040308.1, WP_035872351.1, WP_051332582.1, WP_029040768.1, WP_029040347.1, WP_029041480.1, WP_081691510.1, WP_029041481.1, WP_029041482.1, WP_081691427.1, WP_029041658.1, WP_029040770.1, WP_029040604.1, WP_051332355.1, WP_029040771.1, WP_029042235.1, WP_029040789.1, WP_029040767.1